One subsystem of EMBL GEMs Pontibacillus halophilus JSM 076056 DSM 19796, a genome-scale metabolic model of Pontibacillus halophilus JSM 076056 DSM 19796: 3 reactions and 8 genes.
The model file names no subsystems; reactions are grouped by the subsystem or pathway that their identifiers have in BiGG, VMH, KEGG or MetaCyc, so a group may be only a fragment of its pathway.

1. Acyl-CoA dehydrogenase (butanoyl-CoA), EC 1.3.99.2
   Crotonoyl-CoA + H+ + NADH → Butanoyl-CoA + NAD+  (cytosol)
   Genes: WP_026799040.1 or WP_026799041.1 or WP_026799293.1 or WP_026799899.1 or WP_026800872.1

2. Acyl-CoA dehydrogenase (hexanoyl-CoA), EC 1.3.1.44
   H+ + Trans-Hex-2-enoyl-CoA + NADH → Hexanoyl-CoA (n-C6:0CoA) + NAD+  (cytosol)
   Genes: WP_026799040.1 or WP_026799041.1

3. Fatty acid  CoA ligase  tetradecanoate
   ATP + CoA + Tetradecanoate (n-C14:0) → AMP + Diphosphate + Tetradecanoyl-CoA (n-C14:0CoA)  (cytosol)
   Genes: WP_026799294.1 or WP_026800257.1 or WP_026801991.1

Genes: WP_026799040.1, WP_026799041.1, WP_026799293.1, WP_026799899.1, WP_026800872.1, WP_026799294.1, WP_026800257.1, WP_026801991.1

Subsystem: Fatty Acid Degradation